Organism: Cladophialophora immunda. Proteins placed by automatic annotation (unreviewed entries).

Sub-pathway: L-homoserine from L-aspartate
Step 3 of 3: homoserine dehydrogenase (EC 1.1.1.3). Genes: PV07_11819 (A0A0D2BX05)
  L-homoserine + NADP(+) = L-aspartate 4-semialdehyde + NADPH + H(+) [RHEA:15761]

Not placed at a step:
Other members. Genes: PV07_06459 (A0A0D2C836)

Pathway: L-methionine biosynthesis via de novo pathway (amino-acid biosynthesis) in Cladophialophora immunda.
